Purine salvage in Synechococcus elongatus PCC 7942 FACHB-805

Genome GCF_000012525.1 (Cyanobacteriota); 3 of 5 orthologous groups present.

- XapA, Purine nucleoside phosphorylase (COG0005; EC 2.4.2.1): SYNPCC7942_RS04750 (WP_011242931.1, 291 aa)
- Apt, Adenine/guanine phosphoribosyltransferases (COG0503; EC 2.4.2.7): SYNPCC7942_RS12470 (WP_011378471.1, 424 aa)
- Hpt1, Hypoxanthine phosphoribosyltransferase (COG2236; EC  2.4.2.8;EC 2.4.2.22): SYNPCC7942_RS08810 (WP_011244670.1, 161 aa)
Not found in this genome: DeoD (COG0813), HptA (COG0634)
